Edwardsiella tarda GT75

Carbohydrate-active enzymes of this genome, by CAZy family (locus or protein name [GenBank protein]).
Taxonomy ID: 636
Lineage: cellular organisms; Bacteria; Pseudomonadati; Pseudomonadota; Gammaproteobacteria; Enterobacterales; Hafniaceae; Edwardsiella
Glycoside Hydrolases (GH) in 29 proteins; GlycosylTransferases (GT) in 35 proteins; Polysaccharide Lyases (PL) in 2 proteins; Carbohydrate Esterases (CE) in 3 proteins; Carbohydrate-Binding Modules (CBM) in 7 proteins

GH1 (1): NMD82_02180 [XEH20514.1]
GH2 (2): NMD82_07135 [XEH21414.1]; NMD82_01965 (UidA) [XEH20475.1]
GH3 (2): NMD82_05090 (BglX) [XEH21027.1]; NMD82_08395 (NagZ) [XEH18777.1]
GH4 (2): NMD82_07205 [XEH21428.1]; NMD82_02010 [XEH20483.1]
GH8 (1): NMD82_00505 (BcsZ) [XEH20208.1]
GH13 (1): NMD82_07435 [XEH21469.1]
GH20 (1): NMD82_04025 [XEH21587.1]
GH23 (5): NMD82_08520 [XEH18801.1]; NMD82_11965 (MltF) [XEH19413.1]; NMD82_14480 (MltC) [XEH19864.1]; NMD82_03785 [XEH20797.1]; NMD82_13065 (SltY) [XEH21669.1]
GH23+CBM50+CBM50 (1): NMD82_03045 (MltD) [XEH20667.1]
GH73 (1): NMD82_09980 (FlgJ) [XEH19059.1]
GH77 (1): NMD82_00865 (MalQ) [XEH20276.1]
GH102 (1): NMD82_12235 (MltA) [XEH19467.1]
GH103 (1): NMD82_04570 (MltB) [XEH20931.1]
GH105 (1): NMD82_04470 [XEH20912.1]
GH108 (1): NMD82_10385 [XEH19132.1]
GH154 (1): NMD82_04485 [XEH20915.1]
GH186 (1): NMD82_10595 [XEH19172.1]
GHnc (2): NMD82_16705 [XEH21750.1]; NMD82_06300 (MltG) [XEH21263.1]
GT2 (8): NMD82_15455 [XEH20027.1]; NMD82_09770 (ArnC) [XEH19022.1]; NMD82_00495 (BcsA) [XEH20206.1]; NMD82_10150 [XEH19086.1]; NMD82_07155 [XEH21418.1]; NMD82_10590 (MdoH) [XEH19171.1]; NMD82_07120 [XEH21411.1]; NMD82_10140 [XEH19084.1]
GT4 (5): NMD82_15425 [XEH20021.1]; NMD82_15420 [XEH20020.1]; NMD82_15445 [XEH20025.1]; NMD82_15440 [XEH20024.1]; NMD82_15415 [XEH20019.1]
GT5 (1): NMD82_00840 (GlgA) [XEH20271.1]
GT9 (3): NMD82_15405 (RfaC) [XEH20018.1]; NMD82_15400 (RfaF) [XEH20017.1]; NMD82_15435 (RfaQ) [XEH20023.1]
GT19 (1): NMD82_12075 (LpxB) [XEH19435.1]
GT25 (1): NMD82_05560 [XEH21117.1]
GT26 (1): NMD82_15240 (RffM) [XEH19987.1]
GT28 (1): NMD82_12615 (MurG) [XEH19534.1]
GT30 (1): NMD82_15450 (WaaA) [XEH20026.1]
GT35 (3): NMD82_03670 (GlgP) [XEH20776.1]; NMD82_00835 (GlgP) [XEH21558.1]; NMD82_00870 (MalP) [XEH20277.1]
GT51 (3): NMD82_01010 (MrcA) [XEH20305.1]; NMD82_13120 (MtgA) [XEH19622.1]; NMD82_12335 (MrcB) [XEH19482.1]
GT56 (1): NMD82_15250 [XEH19989.1]
GT83 (1): NMD82_09755 (ArnT) [XEH19019.1]
GT119 (2): NMD82_03835 (MrdB) [XEH20807.1]; NMD82_12620 (FtsW) [XEH21663.1]
GT120 (1): NMD82_15245 (WzyE) [XEH19988.1]
GT121 (1): NMD82_15410 (fragment) [XEH21699.1]
GTnc (1): NMD82_15285 (WecB) (fragment) [XEH21697.1]
PL8 (2): NMD82_02585 [XEH20589.1]; NMD82_02580 [XEH20588.1]
CE9 (2): NMD82_03995 (NagA) [XEH20831.1]; NMD82_04465 (NagA) [XEH21592.1]
CE11 (1): NMD82_12585 (LpxC) [XEH19530.1]
CBM34+GH13 (1): NMD82_11520 (MalZ) [XEH19335.1]
CBM48+GH13 (2): NMD82_00855 (GlgB) [XEH20274.1]; NMD82_00850 (GlgX) [XEH20273.1]
CBM50 (2): NMD82_02785 (NlpD) [XEH20627.1]; NMD82_09190 (MepM) [XEH18922.1]
CBM50+CBM50 (1): NMD82_14095 (AmiB) [XEH21682.1]